Path2Models BMID000000141109: Phenylalanine, tyrosine and tryptophan biosynthesis
Organism: Sulcia muelleri (strain DMIN)
27 reactions and 29 genes.
The model assigns no subsystems; reactions are grouped by the KEGG pathway of their KEGG reaction, so a group may be only a fragment of its pathway. Arrows are two-way because the pipeline did not curate directions.

1. L-serine hydro-lyase [adding 1-C-(indol-3-yl)glycerol 3-phosphate; L-tryptophan and glyceraldehyde-3-phosphate-forming] (MNXR5139_i), EC 4.2.1.20
   H2O + D-glyceraldehyde 3-phosphate + L-tryptophan zwitterion <=> L-serine + (1S,2R)-1-C-(indol-3-yl)glycerol 3-phosphate(2-)  (intracellular)
   Genes: DMIN_01170 or DMIN_01180 or MetaCyc_GH69_117_MONOMER or MetaCyc_GH69_118_MONOMER
   KEGG R02722

2. (1S,2R)-1-C-(indol-3-yl)glycerol 3-phosphate D-glyceraldehyde-3-phosphate-lyase (MNXR5141_i), EC 4.1.2.8, 4.2.1.20
   indole + D-glyceraldehyde 3-phosphate <=> (1S,2R)-1-C-(indol-3-yl)glycerol 3-phosphate(2-)  (intracellular)
   Genes: DMIN_01170 or MetaCyc_GH69_117_MONOMER or MetaCyc_GH69_118_MONOMER
   KEGG R02340

3. 1-(2-Carboxyphenylamino)-1-deoxy-D-ribulose-5-phosphate carboxy-lyase(cyclizing) (MNXR3091_i), EC 4.1.1.48
   H(+) + 1-(2-carboxylatophenylamino)-1-deoxy-D-ribulose 5-phosphate(3-) <=> CO(2) + H2O + (1S,2R)-1-C-(indol-3-yl)glycerol 3-phosphate(2-)  (intracellular)
   Genes: DMIN_01190 or MetaCyc_GH69_119_MONOMER
   KEGG R03508

4. prephenate hydro-lyase (decarboxylating; phenylpyruvate-forming) (MNXR4404_i), EC 1.3.1.12, 4.2.1.51, 4.2.1.91
   H(+) + prephenate <=> CO(2) + H2O + keto-phenylpyruvate  (intracellular)
   Genes: DMIN_01960 or MetaCyc_GH69_197_MONOMER
   KEGG R01373

5. L-arogenate hydro-lyase (decarboxylating; L-phenylalanine-forming) (MNXR8552_i), EC 4.2.1.51, 4.2.1.91
   H(+) + L-arogenate(1-) <=> CO(2) + H2O + L-phenylalanine  (intracellular)
   Genes: DMIN_01960
   KEGG R00691

6. L-Phenylalanine:2-oxoglutarate aminotransferase (MNXR32168_i), EC 2.6.1.1, 2.6.1.24, 2.6.1.42, 2.6.1.5, 2.6.1.57, 2.6.1.58, 2.6.1.60, 2.6.1.7, 2.6.1.9
   2-oxoglutarate + L-phenylalanine <=> keto-phenylpyruvate + L-glutamate  (intracellular)
   Genes: DMIN_02050 or MetaCyc_GH69_206_MONOMER
   KEGG R00694

7. Chorismate pyruvate-lyase (amino-accepting) (MNXR32743_i), EC 4.1.3.27
   H(+) + anthranilate + pyruvate + L-glutamate <=> chorismate(2-) + L-glutamine zwitterion  (intracellular)
   Genes: DMIN_01210 or DMIN_01220 or MetaCyc_GH69_122_MONOMER
   KEGG R00986

8. 5-O-(1-Carboxyvinyl)-3-phosphoshikimate phosphate-lyase (chorismate-forming) (MNXR1160_i), EC 4.2.3.5
   chorismate(2-) + phosphate <=> 5-O-(1-carboxylatovinyl)-3-phosphonatoshikimate  (intracellular)
   Genes: DMIN_01280 or MetaCyc_GH69_128_MONOMER
   KEGG R01714

9. Phosphoenolpyruvate:3-phosphoshikimate 5-O-(1-carboxyvinyl)-transferase (MNXR4464_i), EC 2.5.1.19
   3-phosphoshikimate + phosphoenolpyruvate <=> 5-O-(1-carboxylatovinyl)-3-phosphonatoshikimate + phosphate  (intracellular)
   Genes: DMIN_02000 or MetaCyc_GH69_201_MONOMER
   KEGG R03460

10. chorismate pyruvate-lyase (amino-accepting; anthranilate-forming) (MNXR729_i), EC 4.1.3.27
   H(+) + anthranilate + H2O + pyruvate <=> NH4(+) + chorismate(2-)  (intracellular)
   Genes: DMIN_01210 or DMIN_01220
   KEGG R00985

11. Chorismate pyruvatemutase (MNXR1159_i), EC 5.4.99.5
   chorismate(2-) <=> prephenate  (intracellular)
   Genes: DMIN_01950 or MetaCyc_GH69_196_MONOMER
   KEGG R01715

12. L-phenylalanine:NAD+ oxidoreductase (deaminating) (MNXR7121_i), EC 1.4.1.20, 1.4.1.9
   H2O + NAD(+) + L-phenylalanine <=> H(+) + NADH(2-) + NH4(+) + keto-phenylpyruvate  (intracellular)
   Genes: DMIN_02050
   KEGG R00688

13. shikimate:NAD+ 3-oxidoreductase (MNXR56274_i), EC 1.1.1.-, 1.1.1.25, 1.1.1.282
   H(+) + NADH(2-) + 3-Dehydroshikimate <=> shikimate + NAD(+)  (intracellular)
   Genes: DMIN_01750
   KEGG R06847

14. ATP:shikimate 3-phosphotransferase (MNXR4842_i), EC 2.7.1.71
   H(+) + 3-phosphoshikimate + ADP <=> ATP + shikimate  (intracellular)
   Genes: DMIN_01150 or MetaCyc_GH69_115_MONOMER
   KEGG R02412

15. Shikimate:NADP+ 3-oxidoreductase (MNXR55917_i), EC 1.1.1.25, 1.1.1.282
   H(+) + NADPH + 3-Dehydroshikimate <=> NADP(+) + shikimate  (intracellular)
   Genes: DMIN_01750 or MetaCyc_GH69_176_MONOMER
   KEGG R02413

16. Shikimate:pyrroloquinoline-quinone 3-oxidoreductase (MNXR59365_i), EC 1.1.5.8, 1.1.99.25
   3-Dehydroshikimate + pyrroloquinoline quinol(3-) <=> pyrroloquinoline quinone + shikimate  (intracellular)
   Genes: DMIN_01750
   KEGG R02415

17. L-Phenylalanine:oxygen oxidoreductase (deaminating) (MNXR10200_i), EC 1.4.3.2
   H2O + dioxygen + L-phenylalanine <=> NH4(+) + keto-phenylpyruvate + hydrogen peroxide  (intracellular)
   Genes: DMIN_02050
   KEGG R00689

18. L-Tyrosine:oxygen oxidoreductase (deaminating) (MNXR14134_i), EC 1.4.3.2
   H(+) + H2O + dioxygen + L-tyrosine zwitterion <=> H(+) + NH4(+) + 3-(4-hydroxyphenyl)pyruvate + hydrogen peroxide  (intracellular)
   Genes: DMIN_02050
   KEGG R00729

19. L-tyrosine:2-oxoglutarate aminotransferase (MNXR32524_i), EC 2.6.1.1, 2.6.1.5, 2.6.1.57, 2.6.1.9
   2-oxoglutarate + L-tyrosine zwitterion <=> 3-(4-hydroxyphenyl)pyruvate + L-glutamate  (intracellular)
   Genes: DMIN_02050
   KEGG R00734

20. L-tyrosine:pyruvate aminotransferase (MNXR18726_i), EC 2.6.1.58
   pyruvate + L-tyrosine zwitterion <=> 3-(4-hydroxyphenyl)pyruvate + L-alanine zwitterion  (intracellular)
   Genes: DMIN_02050
   KEGG R09254

21. L-phenylalanine:pyruvate aminotransferase (MNXR8072_i), EC 2.6.1.58
   pyruvate + L-phenylalanine <=> keto-phenylpyruvate + L-alanine zwitterion  (intracellular)
   Genes: DMIN_02050
   KEGG R00692

22. L-serine hydro-lyase (adding indole; L-tryptophan-forming) (MNXR5140_i), EC 4.2.1.122, 4.2.1.20
   H2O + L-tryptophan zwitterion <=> indole + L-serine  (intracellular)
   Genes: DMIN_01180 or DMIN_01170 or MetaCyc_GH69_117_MONOMER or MetaCyc_GH69_118_MONOMER
   KEGG R00674

23. N-(5-Phospho-D-ribosyl)anthranilate:pyrophosphate phosphoribosyl-transferase (MNXR55047_i), EC 2.4.2.18
   anthranilate + 5-phosphoribosyl diphosphate <=> diphosphate(3-) + N-(5-phosphonato-beta-D-ribosyl)anthranilate  (intracellular)
   Genes: DMIN_01200 or MetaCyc_GH69_120_MONOMER
   KEGG R01073

24. N-(5-Phospho-beta-D-ribosyl)anthranilate ketol-isomerase (MNXR4422_i), EC 5.3.1.24
   N-(5-phosphonato-beta-D-ribosyl)anthranilate <=> 1-(2-carboxylatophenylamino)-1-deoxy-D-ribulose 5-phosphate(3-)  (intracellular)
   Genes: DMIN_01180 or MetaCyc_GH69_118_MONOMER
   KEGG R03509

25. 3-Dehydroquinate hydro-lyase (MNXR55233_i), EC 4.2.1.10
   H2O + 3-Dehydroshikimate <=> (-)-3-dehydroquinate  (intracellular)
   Genes: DMIN_00130 or MetaCyc_GH69_13_MONOMER
   KEGG R03084

26. 2-Dehydro-3-deoxy-D-arabino-heptonate 7-phosphate phosphate-lyase (cyclyzing) (MNXR1594_i), EC 4.2.3.4, 4.6.1.3
   (-)-3-dehydroquinate + phosphate <=> 7-phospho-2-dehydro-3-deoxy-D-arabino-heptonate  (intracellular)
   Genes: DMIN_00060 or MetaCyc_GH69_6_MONOMER
   KEGG R03083

27. Phosphoenolpyruvate:D-erythrose-4-phosphate C-(1-carboxyvinyl)transferase (phosphate hydrolysing, 2-carboxy-2-oxoethyl-forming) (MNXR1486_i), EC 2.5.1.54, 4.1.2.15
   H2O + D-erythrose 4-phosphate(2-) + phosphoenolpyruvate <=> 7-phospho-2-dehydro-3-deoxy-D-arabino-heptonate + phosphate  (intracellular)
   KEGG R01826